Organism: Mycetocola lacteus. Proteins placed by automatic annotation (unreviewed entries).

Sub-pathway: UMP from uracil
Step 1 of 1: uracil phosphoribosyltransferase (EC 2.4.2.9). Genes: upp (D9V34_15995, A0A3L7AH76)
  UMP + diphosphate = 5-phospho-alpha-D-ribose 1-diphosphate + uracil [RHEA:13017]

Pathway: UMP biosynthesis via salvage pathway (pyrimidine metabolism) in Mycetocola lacteus.
